# Sphingopyxis granuli RW412

Carbohydrate-active enzymes of this genome, by CAZy family (locus or protein name [GenBank protein]).
Taxonomy ID: 267128
Lineage: cellular organisms; Bacteria; Pseudomonadati; Pseudomonadota; Alphaproteobacteria; Sphingomonadales; Sphingopyxidaceae; Sphingopyxis
Glycoside Hydrolases (GH) in 24 proteins; GlycosylTransferases (GT) in 32 proteins; Polysaccharide Lyases (PL) in 1 proteins; Carbohydrate Esterases (CE) in 1 proteins; Carbohydrate-Binding Modules (CBM) in 1 proteins

GH1 (1): ICN83_01085 [QUM74058.1]
GH3 (2): ICN83_10780 (NagZ) [QUM70886.1]; ICN83_15910 [QUM71792.1]
GH23 (9): ICN83_09080 [QUM73974.1]; ICN83_11010 [QUM70930.1]; ICN83_15485 [QUM71713.1]; ICN83_09890 [QUM70734.1]; ICN83_01645 [QUM72673.1]; ICN83_19285 [QUM74473.1]; ICN83_16100 [QUM74317.1]; ICN83_20670 [QUM74587.1]; ICN83_05560 [QUM73354.1]
GH25 (1): ICN83_13985 [QUM71444.1]
GH29 (1): ICN83_06160 [QUM73461.1]
GH102 (1): ICN83_00770 [QUM74051.1]
GH103 (1): ICN83_12565 [QUM74274.1]
GH108 (2): ICN83_14915 [QUM71604.1]; ICN83_18225 [QUM72202.1]
GH109 (1): ICN83_12795 [QUM74280.1]
GH130 (2): ICN83_04930 [QUM73242.1]; ICN83_14175 [QUM71479.1]
GH171 (1): ICN83_08000 [QUM74185.1]
GHnc (2): ICN83_20145 [QUM74575.1]; ICN83_21215 [QUM74730.1]
GT2 (5): ICN83_16220 [QUM71849.1]; ICN83_01975 [QUM72725.1]; ICN83_13340 [QUM71331.1]; ICN83_01980 [QUM72726.1]; ICN83_01970 [QUM72724.1]
GT4 (13): ICN83_14170 [QUM74298.1]; ICN83_16230 [QUM71851.1]; ICN83_19165 [QUM72371.1]; ICN83_19035 [QUM72347.1]; ICN83_01960 [QUM72723.1]; ICN83_14765 [QUM71580.1]; ICN83_04925 [QUM73241.1]; ICN83_17010 [QUM71992.1]; ICN83_15125 [QUM71643.1]; ICN83_16255 [QUM71855.1]; ICN83_13935 (fragment) [QUM74294.1]; ICN83_13105 [QUM71287.1]; ICN83_01985 [QUM72727.1]
GT26 (1): ICN83_01955 [QUM72722.1]
GT28 (1): ICN83_16355 (MurG) [QUM71873.1]
GT51 (5): ICN83_03720 (PbpC) [QUM73029.1]; ICN83_09005 (MtgA) [QUM73963.1]; ICN83_00865 [QUM72535.1]; ICN83_02900 [QUM72885.1]; ICN83_16270 [QUM71858.1]
GT87 (1): ICN83_08805 [QUM73927.1]
GT119 (2): ICN83_10355 (RodA) [QUM70805.1]; ICN83_16360 [QUM71874.1]
GT121 (1): ICN83_19175 [QUM72373.1]
GTnc (3): ICN83_07180 [QUM73641.1]; ICN83_13270 (PseG) [QUM71317.1]; ICN83_02010 [QUM72731.1]
PLnc (1): ICN83_05680 [QUM73375.1]
CE9 (1): ICN83_20340 (NagA) [QUM74653.1]
CBM50+CBM50 (1): ICN83_15735 [QUM71759.1]